Glyoxylate and dicarboxylate metabolism in Caldicellulosiruptor kristjanssonii (strain ATCC 700853 / DSM 12137 / I77R1B)
Subsystem of Path2Models BMID000000140895, a genome-scale metabolic model of Caldicellulosiruptor kristjanssonii (strain ATCC 700853 / DSM 12137 / I77R1B). It holds 14 reactions and 15 genes.
The model assigns no subsystems; reactions are grouped by the KEGG pathway of their KEGG reaction, so a group may be only a fragment of its pathway. Arrows are two-way because the pipeline did not curate directions.

1. isocitrate hydro-lyase (cis-aconitate-forming) (MNXR30609_i), EC 4.2.1.3
   H2O + cis-aconitate(3-) ⇌ isocitrate(3-)  (intracellular)
   Genes: Calkr_1786
   KEGG R01900

2. citrate hydro-lyase (cis-aconitate-forming) (MNXR443_i), EC 4.2.1.3, 4.2.1.4
   H2O + cis-aconitate(3-) ⇌ citrate  (intracellular)
   Genes: Calkr_1786 or MetaCyc_GI3P_1831_MONOMER
   KEGG R01325

3. acetyl-CoA:oxaloacetate C-acetyltransferase (thioester-hydrolysing) (MNXR1298_i), EC 2.3.3.1, 2.3.3.3, 4.1.3.7
   H2O + acetyl-CoA(4-) + oxaloacetate ⇌ H(+) + CoA + citrate  (intracellular)
   KEGG R00351

4. L-Glutamate:ammonia ligase (ADP-forming) (MNXR32767_i), EC 6.3.1.2
   H(+) + L-glutamine zwitterion + ADP + phosphate ⇌ NH4(+) + ATP + L-glutamate  (intracellular)
   Genes: Calkr_0601 or MetaCyc_GI3P_618_MONOMER
   KEGG R00253

5. L-glutamate:ferredoxin oxidoreductase (transaminating) (MNXR35431_i), EC 1.4.7.1
   2 H(+) + 2 reduced ferredoxin + 2-oxoglutarate + L-glutamine zwitterion ⇌ 2 oxidized ferredoxin + 2 L-glutamate  (intracellular)
   Genes: MetaCyc_GI3P_546_MONOMER
   KEGG R00021

6. glycine synthase (MNXR2758_i), EC 1.4.4.2, 1.8.1.4, 2.1.2.10
   glycine + (6S)-5,6,7,8-tetrahydrofolate + NAD(+) ⇌ NADH(2-) + CO(2) + NH4(+) + (6R)-5,10-methylenetetrahydrofolate  (intracellular)
   Genes: Calkr_0803
   KEGG R01221

7. Formate:NAD+ oxidoreductase (MNXR2200_i), EC 1.2.1.2
   formate + NAD(+) ⇌ NADH(2-) + CO(2)  (intracellular)
   KEGG R00519

8. (S)-malate:NAD+ oxidoreductase (MNXR3464_i), EC 1.1.1.299, 1.1.1.37, 1.1.1.38
   H(+) + NADH(2-) + oxaloacetate ⇌ NAD(+) + (S)-malate  (intracellular)
   Genes: MetaCyc_GI3P_805_MONOMER
   KEGG R00342

9. 5,10-Methylenetetrahydrofolate:glycine hydroxymethyltransferase (MNXR2619_i), EC 2.1.2.1
   (6R)-5,10-methylenetetrahydrofolate + H2O + glycine ⇌ L-serine + (6S)-5,6,7,8-tetrahydrofolate  (intracellular)
   Genes: Calkr_1049 or MetaCyc_GI3P_1074_MONOMER
   KEGG R00945

10. L-Serine:glyoxylate aminotransferase (MNXR5465_i), EC 2.6.1.45
   L-serine + glyoxylate ⇌ glycine + 3-hydroxypyruvate  (intracellular)
   Genes: Calkr_1049 or MetaCyc_GI3P_470_MONOMER
   KEGG R00588

11. 10-Formyltetrahydrofolate amidohydrolase (MNXR2317_i), EC 3.5.1.10
   H2O + 10-formyltetrahydrofolate(2-) ⇌ H(+) + formate + (6S)-5,6,7,8-tetrahydrofolate  (intracellular)
   KEGG R00944

12. N-Formyl-L-kynurenine amidohydrolase (MNXR2258_i), EC 3.5.1.9
   H(+) + L-kynurenine zwitterion + formate ⇌ N-formyl-L-kynurenine zwitterion + H2O  (intracellular)
   Genes: Calkr_2020
   KEGG R01959

13. ATP:(R)-glycerate 3-phosphotransferase (MNXR2756_i), EC 2.7.1.31
   H(+) + 3-phospho-D-glycerate + ADP ⇌ D-glycerate + ATP  (intracellular)
   Genes: Calkr_0492 or MetaCyc_GI3P_507_MONOMER
   KEGG R01514

14. 4-hydroxy-2-oxoglutarate glyoxylate-lyase (pyruvate-forming) (MNXR1487_i), EC 4.1.1.3, 4.1.2.14, 4.1.3.16
   pyruvate + glyoxylate ⇌ 4-hydroxy-2-oxoglutarate(2-)  (intracellular)
   Genes: Calkr_1981 or MetaCyc_GI3P_2032_MONOMER
   KEGG R00470